Citric Acid Cycle in Marinitoga hydrogenitolerans DSM 16785
Subsystem of EMBL GEMs Marinitoga hydrogenitolerans DSM 16785, a genome-scale metabolic model of Marinitoga hydrogenitolerans DSM 16785. It holds 7 reactions and 9 genes.
The model file names no subsystems; reactions are grouped by the subsystem or pathway that their identifiers have in BiGG, VMH, KEGG or MetaCyc, so a group may be only a fragment of its pathway.

reaction | equation | compartment | EC | gene rule | PMID
FUM: Fumarase | Fumarate + H2O <-> L-Malate | cytosol | 4.2.1.2 | - | -
MDH: Malate dehydrogenase | L-Malate + NAD+ <-> H+ + NADH + Oxaloacetate | cytosol | 1.1.1.37 | WP_072865635.1 | -
CS: Citrate synthase | Acetyl-CoA + H2O + Oxaloacetate -> Citrate + CoA + H+ | cytosol | 2.3.3.3 | WP_084670737.1 | -
ACONT: Aconitase | Citrate <-> Isocitrate | cytosol | 4.2.1.3 | WP_072864810.1 and WP_072864866.1 | -
ICDHyr: Isocitrate dehydrogenase (NADP) | Isocitrate + NADP+ <-> 2-Oxoglutarate + CO2 + NADPH | cytosol | 1.1.1.42 | WP_072864818.1 | -
OOR2: Ferredoxin oxidoreductase | 2-Oxoglutarate + CoA + Ferredoxin (oxidized form 4:2) -> CO2 + H+ + Succinyl-CoA + Ferredoxin (reduced form 4:2) | cytosol | - | WP_072865179.1 and WP_072865181.1 | -
SUCOAS: Succinyl-CoA synthetase (ADP-forming) | ATP + CoA + Succinate <-> ADP + Phosphate + Succinyl-CoA | cytosol | 6.2.1.5 | WP_072865252.1 and WP_072865256.1 | -